Organism: Mus musculus (translated from human by orthology)

Regulation collected from pathway and interaction resources:
Cand1 (Cullin-associated NEDD8-dissociated protein 1) inhibits [this gene product] [HINT, HPRD, InnateDB, IntAct, Lit-BM-17, SPIKE; PMID 12504025, 12504026, 12609982, 15448697, 16964240, 17079684, 18606781, 19295130, 21145461, 21249194, 22405651, 22474075, 27203177, 19231300, 17145710]
Nedd8 (Ubiquitin-like protein NEDD8) inhibits [this gene product] [ACSN, HINT, InnateDB, SPIKE; PMID 18805092, 19250909, 9694792, 10597293, 21145461, 19231300]
Dtl (Denticleless protein homolog) activates [this gene product] [HINT, InnateDB, SPIKE; PMID 16949367, 29424068, 33961781, 21145461, 19231300]
Abl1 (Tyrosine-protein kinase ABL1) activates [this gene product] [SPIKE; PMID 19231300]
Chek1 (Serine/threonine-protein kinase Chk1) acts on [this gene product] [HPRD, PhosphoPoint; PMID 16137618]
Foxp3 (Forkhead box protein P3) regulates transcription of [this gene product] [HTRIdb; PMID 20554955]
Myc (Myc proto-oncogene protein) regulates transcription of [this gene product] [HTRIdb; PMID 18414489]
Binding partners, no direction known: Cdkn1b [BioGRID, HPRD; PMID 19056892, 16537899]; Cops2 [BioGRID, HINT, Lit-BM-17; PMID 32493769, 25349427, 26976604, 27029275, 32047038, 33961781, 16964240, 18606781, 19295130, 21145461, 26186194]; Cops5 [HINT, InnateDB; PMID 12732143, 19615732, 22956996, 26976604, 27029275, 32047038, 33961781, 21145461]; Cops6 [HINT, InnateDB; PMID 19615732, 30945288, 33961781, 21145461]; Crbn [HINT, InnateDB; PMID 24292623, 27029275, 33961781, 21145461]; Cul4b [HINT, SPIKE; PMID 17041588, 30945288, 31973889, 33961781, 17145710]; Dcaf1 [BioGRID, HINT, InnateDB; PMID 17630831, 16949367, 20870715, 22157821, 34595758, 21145461]; Dcaf11 [HINT, InnateDB; PMID 16949367, 27203182, 30945288, 33961781, 21145461]; Dcaf4 [HINT, InnateDB; PMID 30945288, 33961781, 21145461]; Dcaf8 [HINT, InnateDB; PMID 16949367, 33961781, 21145461]; Dda1 [InnateDB, SPIKE; PMID 21145461, 16949367, 16964240]; Ddb1 [BioGRID, HINT, HPRD, IntAct, Lit-BM-17, SPIKE; PMID 22342275, 15448697, 16473935, 16964240, 17041588, 17392787, 19966799, 20870715, 21113133, 22118460, 22157821, 26976604, 27203182, 30945288, 32140073, 34526721, 34595758, 35271311, 14739464, 10585395, 15811626, 16260596, 16678110, 16949367, 17079684, 17626091, 18593899, 18606781, 19287380, 19295130, 21145461, 22474075, 22910413, 22952844, 25349427, 25795299, 25982117, 26231201, 26613412, 27203177, 27294876, 17145710]; Ddb2 [BioGRID, HINT, HPRD, InnateDB, IntAct, SPIKE; PMID 11564859, 12732143, 16473935, 16751180, 16949367, 17041588, 26496610, 30945288, 33961781, 18593899, 21145461, 15882621, 17145710]; Ercc8 [HINT, InnateDB; PMID 16751180, 16949367, 34526721, 21145461]; Rbx1 [HINT, HPRD, Lit-BM-17, SPIKE; PMID 10230407, 15448697, 16964240, 19250909, 22157821, 26976604, 27203177, 27203182, 29958295, 30352932, 30945288, 33961781, 34595758, 18593899, 11861641, 12481031, 17452440, 19287380, 19295130, 22405651, 22474075, 16189514]; Rnf7 [HINT, Lit-BM-17, SPIKE; PMID 10230407, 19250909, 33961781, 16189514]; Rnf7l [HINT, Lit-BM-17, SPIKE; PMID 10230407, 19250909, 33961781, 16189514]; Ubxn7 [HINT, IntAct; PMID 18775313, 22466964]; Wdtc1 [HINT, InnateDB; PMID 16949367, 30945288, 33961781, 21145461]

Target: Cul4a
Identifier: Q3TCH7
Protein name: Cullin-4A